MapMan bin: Amino acid metabolism > degradation > gamma-aminobutyrate (GABA) > gamma-aminobutyric acid pyruvate transaminase
Species: Durio zibethinus
Database: MapMan bin assignment (PLAZA 5.0)
Identifier: 4.2.2.1
Parent bin: Amino acid metabolism > degradation > gamma-aminobutyrate (GABA)

Genes assigned to this bin (2):
- Duzib133G0324
- Duzib138G1254
